Organism: Anaerovibrio lipolyticus. Proteins placed by automatic annotation (unreviewed entries).

Member: 6-carboxytetrahydropterin synthase (EC 4.1.2.50). Genes: NZ47_06670 (A0A0B2JZT4)
  7,8-dihydroneopterin 3'-triphosphate + H2O = 6-carboxy-5,6,7,8-tetrahydropterin + triphosphate + acetaldehyde + 2 H(+) [RHEA:27966]
Member: 7-carboxy-7-deazaguanine synthase (EC 4.3.99.3). Genes: queE (NZ47_06675, A0A0B2K1S3)
  6-carboxy-5,6,7,8-tetrahydropterin + H(+) = 7-carboxy-7-carbaguanine + NH4(+) [RHEA:27974]
Member: 7-cyano-7-deazaguanine synthase (EC 6.3.4.20). Genes: queC (NZ47_12680, A0A0B2JP02)
  7-carboxy-7-carbaguanine + NH4(+) + 2 ATP = 7-cyano-7-carbaguanine + 2 AMP + 2 diphosphate + 2 H(+) [RHEA:27982]

Pathway: 7-cyano-7-deazaguanine biosynthesis (purine metabolism) in Anaerovibrio lipolyticus.
